Purine and Pyrimidine Biosynthesis in Calditerrivibrio nitroreducens DSM 19672
Subsystem of EMBL GEMs Calditerrivibrio nitroreducens DSM 19672, a genome-scale metabolic model of Calditerrivibrio nitroreducens DSM 19672. It holds 23 reactions and 21 genes.
The model file names no subsystems; reactions are grouped by the subsystem or pathway that their identifiers have in BiGG, VMH, KEGG or MetaCyc, so a group may be only a fragment of its pathway.

1. Adenylosuccinate synthase (ADSS), EC 6.3.4.4
   L-Aspartate + GTP + IMP -> N6-(1,2-Dicarboxyethyl)-AMP + GDP + 2 H+ + Phosphate  (cytosol)
   Genes: WP_013450504.1

2. Adenylsuccinate lyase (ADSL1r), EC 4.3.2.2
   N6-(1,2-Dicarboxyethyl)-AMP <-> AMP + Fumarate  (cytosol)
   Genes: WP_013450194.1

3. Adenylosuccinate lyase (ADSL2r), EC 4.3.2.2
   (S)-2-[5-Amino-1-(5-phospho-D-ribosyl)imidazole-4-carboxamido]succinate <-> 5-Amino-1-(5-Phospho-D-ribosyl)imidazole-4-carboxamide + Fumarate  (cytosol)
   Genes: WP_013450194.1

4. Phosphoribosylaminoimidazolecarboxamide formyltransferase (AICART), EC 2.1.2.3
   10-Formyltetrahydrofolate + 5-Amino-1-(5-Phospho-D-ribosyl)imidazole-4-carboxamide <-> 5-Formamido-1-(5-phospho-D-ribosyl)imidazole-4-carboxamide + 5,6,7,8-Tetrahydrofolate  (cytosol)
   Genes: WP_013451203.1

5. IMP cyclohydrolase (IMPC), EC 3.5.4.10
   H2O + IMP <-> 5-Formamido-1-(5-phospho-D-ribosyl)imidazole-4-carboxamide  (cytosol)
   Genes: WP_013451203.1

6. Phosphoribosylglycinamide formyltransferase (GARFT), EC 2.1.2.2
   10-Formyltetrahydrofolate + N1-(5-Phospho-D-ribosyl)glycinamide <-> N2-Formyl-N1-(5-phospho-D-ribosyl)glycinamide + H+ + 5,6,7,8-Tetrahydrofolate  (cytosol)
   Genes: WP_013450784.1 or WP_013452067.1

7. Phosphoribosylformylglycinamidine synthase (PRFGS), EC 6.3.5.3
   ATP + N2-Formyl-N1-(5-phospho-D-ribosyl)glycinamide + L-Glutamine + H2O -> ADP + 2-(Formamido)-N1-(5-phospho-D-ribosyl)acetamidine + L-Glutamate + H+ + Phosphate  (cytosol)
   Genes: WP_041724235.1

8. Phosphoribosylaminoimidazole synthase (PRAIS), EC 6.3.3.1
   ATP + 2-(Formamido)-N1-(5-phospho-D-ribosyl)acetamidine -> ADP + 5-amino-1-(5-phospho-D-ribosyl)imidazole + 2 H+ + Phosphate  (cytosol)
   Genes: WP_013450783.1

9. Phosphoribosylaminoimidazole carboxylase (AIRC2), EC 6.3.4.18
   5-amino-1-(5-phospho-D-ribosyl)imidazole + ATP + Bicarbonate -> 5-phosphoribosyl-5-carboxyaminoimidazole + ADP + H+ + Phosphate  (cytosol)
   Genes: WP_013451499.1

10. Phosphoribosylaminoimidazole carboxylase (mutase rxn) (AIRC3), EC 5.4.99.18
   5-amino-1-(5-phospho-D-ribosyl)imidazole-4-carboxylate <-> 5-phosphoribosyl-5-carboxyaminoimidazole  (cytosol)
   Genes: WP_013451499.1

11. Aspartate carbamoyltransferase (ASPCT), EC 2.1.3.2
   L-Aspartate + Carbamoyl phosphate -> N-Carbamoyl-L-aspartate + H+ + Phosphate  (cytosol)
   Genes: WP_013451026.1

12. Dihydroorotase (DHORTS), EC 3.5.2.3
   (S)-Dihydroorotate + H2O <-> N-Carbamoyl-L-aspartate + H+  (cytosol)
   Genes: WP_013451025.1

13. CTP synthase (glutamine) (CTPS2), EC 6.3.4.2
   ATP + L-Glutamine + H2O + UTP -> ADP + CTP + L-Glutamate + 2 H+ + Phosphate  (cytosol)
   Genes: WP_013451556.1

14. Dihydroorotic acid (menaquinone-8) (DHORD5)
   (S)-Dihydroorotate + Menaquinone 8 -> Menaquinol 8 + Orotate  (cytosol)
   Genes: WP_013451131.1 and WP_013451132.1

15. Orotate phosphoribosyltransferase (ORPT), EC 2.4.2.10
   Orotidine 5'-phosphate + Diphosphate <-> Orotate + 5-Phospho-alpha-D-ribose 1-diphosphate  (cytosol)
   Genes: WP_013451113.1

16. Glutamine phosphoribosyldiphosphate amidotransferase (GLUPRT), EC 2.4.2.14
   L-Glutamine + H2O + 5-Phospho-alpha-D-ribose 1-diphosphate -> L-Glutamate + Diphosphate + 5-Phospho-beta-D-ribosylamine  (cytosol)
   Genes: WP_013451179.1

17. Phosphoribosylglycinamide synthase (PRAGSr), EC 6.3.4.13
   ATP + Glycine + 5-Phospho-beta-D-ribosylamine <-> ADP + N1-(5-Phospho-D-ribosyl)glycinamide + H+ + Phosphate  (cytosol)
   Genes: WP_013451202.1

18. GAR transformylase-T (GART), EC 2.1.2.-
   ATP + Formate + N1-(5-Phospho-D-ribosyl)glycinamide -> ADP + N2-Formyl-N1-(5-phospho-D-ribosyl)glycinamide + H+ + Phosphate  (cytosol)

19. IMP dehydrogenase (IMPD), EC 1.1.1.205
   H2O + IMP + NAD+ -> H+ + NADH + Xanthosine 5'-phosphate  (cytosol)
   Genes: WP_013450266.1 or WP_013450988.1

20. GMP synthase (GMPS), EC 6.3.5.2
   ATP + Ammonium + Xanthosine 5'-phosphate -> AMP + GMP + 2 H+ + Diphosphate  (cytosol)
   Genes: WP_041724006.1

21. GMP synthase (GMPS2), EC 6.3.5.2
   ATP + L-Glutamine + H2O + Xanthosine 5'-phosphate -> AMP + L-Glutamate + GMP + 2 H+ + Diphosphate  (cytosol)
   Genes: WP_041724006.1

22. Orotidine-5'-phosphate decarboxylase (OMPDC), EC 4.1.1.23
   H+ + Orotidine 5'-phosphate -> CO2 + UMP  (cytosol)
   Genes: WP_013451112.1

23. Phosphoribosylaminoimidazolesuccinocarboxamide synthase (PRASCSi), EC 6.3.2.6
   5-amino-1-(5-phospho-D-ribosyl)imidazole-4-carboxylate + L-Aspartate + ATP -> (S)-2-[5-Amino-1-(5-phospho-D-ribosyl)imidazole-4-carboxamido]succinate + ADP + H+ + Phosphate  (cytosol)
   Genes: WP_013450726.1

Genes: WP_013450194.1, WP_013450504.1, WP_013451203.1, WP_013451499.1, WP_013451026.1, WP_013451556.1, WP_013451131.1, WP_013451132.1, WP_013451025.1, WP_013450784.1, WP_013452067.1, WP_013451179.1, WP_041724006.1, WP_013450266.1, WP_013450988.1, WP_013451112.1, WP_013451113.1, WP_013451202.1, WP_013450783.1, WP_013450726.1, WP_041724235.1